Organism: Setaria viridis
Source: MapMan bin assignment (PLAZA 5.0)

Genes assigned to this bin (1):
- LOC117866149 (endonuclease III homolog 1, chloroplastic)

MapMan bin: DNA damage response > base excision repair (BER) > bifunctional glycosylase-lyase and endonuclease (NTH)
Identifier: 14.5.11
Parent bin: DNA damage response > base excision repair (BER)
